L-leucine biosynthesis in Streptomyces davaonensis JCM 4913

Class: Amino-acid biosynthesis. Proteins placed by automatic annotation (unreviewed entries).

Sub-pathway: L-leucine from 3-methyl-2-oxobutanoate
Step 1 of 4: 2-isopropylmalate synthase (EC 2.3.3.13). Genes: leuA (BN159_5770, K4RBE7)
  3-methyl-2-oxobutanoate + acetyl-CoA + H2O = (2S)-2-isopropylmalate + CoA + H(+) [RHEA:21524]
Step 2 of 4: 3-isopropylmalate dehydratase (EC 4.2.1.33). Genes: leuC3 (BN159_2844, K4R1K8), leuD3 (BN159_2843, K4R252)
  (2R,3S)-3-isopropylmalate = (2S)-2-isopropylmalate [RHEA:32287]
Step 3 of 4: 3-isopropylmalate dehydrogenase (EC 1.1.1.85). Genes: leuB (BN159_2877, K4QTZ4)
  (2R,3S)-3-isopropylmalate + NAD(+) = 4-methyl-2-oxopentanoate + CO2 + NADH [RHEA:32271]
Step 4 of 4: branched-chain-amino-acid transaminase (EC 2.6.1.42). Genes: ilvE (BN159_2876, K4R2C7)
  L-isoleucine + 2-oxoglutarate = (S)-3-methyl-2-oxopentanoate + L-glutamate [RHEA:24801]
  L-leucine + 2-oxoglutarate = 4-methyl-2-oxopentanoate + L-glutamate [RHEA:18321]
  L-valine + 2-oxoglutarate = 3-methyl-2-oxobutanoate + L-glutamate [RHEA:24813]
